Organism: Prasinoderma coloniale
Source: MapMan bin assignment (PLAZA 5.0)

Genes assigned to this bin (1):
- PRCOL_00001957

MapMan bin: RNA processing > RNA modification > tRNA methylation > TRM7-TRM732/TRM734 tRNA cytidine/guanosine-methyltransferase complex > component TRM734
Identifier: 16.5.7.2.3
Parent bin: RNA processing > RNA modification > tRNA methylation > TRM7-TRM732/TRM734 tRNA cytidine/guanosine-methyltransferase complex
